Glycine biosynthesis in Aliidiomarina taiwanensis

Class: Amino-acid biosynthesis. Proteins placed by automatic annotation (unreviewed entries).

Sub-pathway: glycine from L-serine
Step 1 of 1: glycine hydroxymethyltransferase (EC 2.1.2.1). Genes: glyA (CWE15_07690, A0A432X244)
  (6R)-5,10-methylene-5,6,7,8-tetrahydrofolate + glycine + H2O = (6S)-5,6,7,8-tetrahydrofolate + L-serine [RHEA:15481]
